MapMan bin: Cytoskeleton organisation > actin and tubulin folding > CCT chaperonin folding complex
Species: Lotus japonicus
Database: MapMan bin assignment (MapMan store resource 543)
Identifier: 20.3.1
Parent bin: Cytoskeleton organisation > actin and tubulin folding
Child terms with annotated genes: Cytoskeleton organisation > actin and tubulin folding > CCT chaperonin folding complex > subunit alpha (CCT1) (1); Cytoskeleton organisation > actin and tubulin folding > CCT chaperonin folding complex > subunit beta (CCT2) (2); Cytoskeleton organisation > actin and tubulin folding > CCT chaperonin folding complex > subunit gamma (CCT3) (1); Cytoskeleton organisation > actin and tubulin folding > CCT chaperonin folding complex > subunit delta (CCT4) (2); Cytoskeleton organisation > actin and tubulin folding > CCT chaperonin folding complex > subunit epsilon (CCT5) (1); Cytoskeleton organisation > actin and tubulin folding > CCT chaperonin folding complex > subunit zeta (CCT6) (2); Cytoskeleton organisation > actin and tubulin folding > CCT chaperonin folding complex > subunit eta (CCT7) (1); Cytoskeleton organisation > actin and tubulin folding > CCT chaperonin folding complex > subunit theta (CCT8) (1)

Cytoskeleton organisation > actin and tubulin folding > CCT chaperonin folding complex > subunit alpha (CCT1) (1):
lotjagi4g1v0384900

Cytoskeleton organisation > actin and tubulin folding > CCT chaperonin folding complex > subunit beta (CCT2) (2):
- lotjagi1g1v0438900
- lotjagi6g1v0145000

Cytoskeleton organisation > actin and tubulin folding > CCT chaperonin folding complex > subunit gamma (CCT3) (1):
lotjagi2g1v0168600

Cytoskeleton organisation > actin and tubulin folding > CCT chaperonin folding complex > subunit delta (CCT4) (2):
lotjagi4g1v0068500, lotjagi4g1v0461000

Cytoskeleton organisation > actin and tubulin folding > CCT chaperonin folding complex > subunit epsilon (CCT5) (1):
lotjagi6g1v0096800

Cytoskeleton organisation > actin and tubulin folding > CCT chaperonin folding complex > subunit zeta (CCT6) (2):
- lotjagi1g1v0250800_lc
- lotjagi1g1v0551600

Cytoskeleton organisation > actin and tubulin folding > CCT chaperonin folding complex > subunit eta (CCT7) (1):
- lotjagi1g1v0058100

Cytoskeleton organisation > actin and tubulin folding > CCT chaperonin folding complex > subunit theta (CCT8) (1):
lotjagi1g1v0219200
